Organism: Zoogloeaceae bacteirum Par-f-2, genome GCA_003054515.1 (Betaproteobacteria); 2 of 3 orthologous groups of one pathway present.

- SrkA, Homoserine kinase (COG2334; EC 2.7.1.39): C3497_01415 (AVZ78272.1, 316 aa)
  L-homoserine + ATP = O-phospho-L-homoserine + ADP + H(+)
- ThrC, Threonine synthase (COG0498; EC 4.2.3.1): C3497_04955 (AVZ78863.1, 480 aa)
  O-phospho-L-homoserine + H2O = L-threonine + phosphate
Not found in this genome: ThrB (COG0083)

Pathway or system: Threonine biosynthesis.
